MapMan bin: RNA processing > pre-mRNA splicing > U2-type-intron-specific major spliceosome > U2 small nuclear ribonucleoprotein particle (snRNP) > splicing factor 3B complex > component SF3B1
Species: Oryza sativa ssp. indica
Database: MapMan bin assignment (PLAZA 5.0)
Identifier: 16.2.1.2.4.1
Parent bin: RNA processing > pre-mRNA splicing > U2-type-intron-specific major spliceosome > U2 small nuclear ribonucleoprotein particle (snRNP) > splicing factor 3B complex

Genes assigned to this bin (4):
OsR498G0203805900.01, OsR498G0202949000.01, OsR498G0202966300.01, OsR498G0202968200.01
